Organism: Malus domestica
Source: MdomesticaCyc enzyme list, placed on PMN pathways by enzyme name (computationally predicted pathway/genome database)

Reaction steps:
1. a [glycerolipid]-linoleate + 2 ferrocytochrome b5 + dioxygen + 2 H+ => a [glycerolipid]-vernolate + 2 ferricytochrome b5 + H2O (EC 1.14.18)
   enzyme: linoleate 12-epoxygenase, encoded by MD01G1175700, MD01G1203700, MD01G1203800, MD01G1204000, MD01G1204300, MD01G1204400, MD01G1204500, MD02G1247800, MD07G1068700, MD07G1246400, MD07G1273000

Genes (11): MD01G1175700, MD01G1203700, MD01G1203800, MD01G1204000, MD01G1204300, MD01G1204400, MD01G1204500, MD02G1247800, MD07G1068700, MD07G1246400, MD07G1273000

Pathway name: vernolate biosynthesis I

Identifier: PWY-6014
Synonyms: vernolic acid biosynthesis I
Pathway class: Vernolate Biosynthesis
Linked pathways: a [glycerolipid]-linoleate -> linoleate biosynthesis I (plants)
Evidence in the reference record: computational

Summary (from the reference record of this pathway):
Vernolic acid is an unusual fatty acid containing an epoxy bond. It was found in high concentration in seed oils of the Vernonia sp, Crepis palaestina as well as Euphorbia lagascae (from 60 up to 75%). Epoxy fatty acids are widely used as plastisizers. Divergent classes of enzymes have been reported to catalyze the synthesis of vernolic acid from linoleic acid. In developing seeds of Euphorbia lagascae, the epoxidation reaction can be catalyzed by a cytochrome P450 which acts on linoleic acid bound to phosphatidylcholine [PMID 8489257] as well as on free linoleic acids [PMID 8267615]. A peroxygenase was also reported in this plant to epoxidize free linoleic acid to vernolic acid [PMID 8267615]. In contrast, in Crepis palaestina, a fatty acid desaturase-like enzyme is involved [PMID 9572738].
